Organism: Bordetella genomosp. 8. Proteins placed by automatic annotation (unreviewed entries).

Other members. Genes: mdoD (CAL12_20890, A0A1W6YPL7), opgH (CAL12_26065, A0A1W6YS86), mdoG (CAL12_26060, A0A1W6YV23)

Pathway: osmoregulated periplasmic glucan (OPG) biosynthesis (glycan metabolism) in Bordetella genomosp. 8.
